Organism: Loxia leucoptera. Proteins placed by automatic annotation (unreviewed entries).

Sub-pathway: orotate from (S)-dihydroorotate (quinone route)
Step 1 of 1: dihydroorotate dehydrogenase (quinone) (EC 1.3.5.2). Genes: Dhodh (LOXLEU_R00520, A0A7K9GF83)
  (S)-dihydroorotate + a quinone = orotate + a quinol [RHEA:30187]

Sub-pathway: UMP from orotate
Step 2 of 2: orotidine-5'-phosphate decarboxylase (EC 4.1.1.23); orotate phosphoribosyltransferase (EC 2.4.2.10). Genes: Umps (LOXLEU_R10101, A0A7K9GTD5)
  orotidine 5'-phosphate + H(+) = UMP + CO2 [RHEA:11596]
  orotidine 5'-phosphate + diphosphate = orotate + 5-phospho-alpha-D-ribose 1-diphosphate [RHEA:10380]

Pathway: UMP biosynthesis via de novo pathway (pyrimidine metabolism) in Loxia leucoptera.
